Thiamine diphosphate biosynthesis in Thermocatellispora tengchongensis

Class: Cofactor biosynthesis. Proteins placed by automatic annotation (unreviewed entries).

Sub-pathway: 4-amino-2-methyl-5-diphosphomethylpyrimidine from 5-amino-1-(5-phospho-D-ribosyl)imidazole
Step 2 of 3: hydroxymethylpyrimidine kinase (EC 2.7.1.49); phosphooxymethylpyrimidine kinase (EC 2.7.4.7). Genes: HNP84_002229 (A0A840P3N7)
  4-amino-5-hydroxymethyl-2-methylpyrimidine + ATP = 4-amino-2-methyl-5-(phosphooxymethyl)pyrimidine + ADP + H(+) [RHEA:23096]
  4-amino-2-methyl-5-(phosphooxymethyl)pyrimidine + ATP = 4-amino-2-methyl-5-(diphosphooxymethyl)pyrimidine + ADP [RHEA:19893]

Sub-pathway: thiamine phosphate from 4-amino-2-methyl-5-diphosphomethylpyrimidine and 4-methyl-5-(2-phosphoethyl)-thiazole
Step 1 of 1: thiamine phosphate synthase (EC 2.5.1.3). Genes: thiE (HNP84_001350, A0A840P313)
  4-methyl-5-(2-phosphooxyethyl)-thiazole + 4-amino-2-methyl-5-(diphosphooxymethyl)pyrimidine + H(+) = thiamine phosphate + diphosphate [RHEA:22328]
  2-[(2R,5Z)-2-carboxy-4-methylthiazol-5(2H)-ylidene]ethyl phosphate + 4-amino-2-methyl-5-(diphosphooxymethyl)pyrimidine + 2 H(+) = thiamine phosphate + CO2 + diphosphate [RHEA:47844]
  2-(2-carboxy-4-methylthiazol-5-yl)ethyl phosphate + 4-amino-2-methyl-5-(diphosphooxymethyl)pyrimidine + 2 H(+) = thiamine phosphate + CO2 + diphosphate [RHEA:47848]

Sub-pathway: thiamine diphosphate from thiamine phosphate
Step 1 of 1: thiamine-phosphate kinase (EC 2.7.4.16). Genes: thiL (HNP84_002231, A0A840P947)
  thiamine phosphate + ATP = thiamine diphosphate + ADP [RHEA:15913]

Not placed at a step:
Member: glycine oxidase (EC 1.4.3.19). Genes: HNP84_001346 (A0A840P123)
  glycine + O2 + H2O = glyoxylate + H2O2 + NH4(+) [RHEA:11532]
Member: tRNA uracil 4-sulfurtransferase (EC 2.8.1.4). Genes: thiI (HNP84_001327, A0A840NSG6)
  [ThiI sulfur-carrier protein]-S-sulfanyl-L-cysteine + a uridine in tRNA + 2 reduced [2Fe-2S]-[ferredoxin] + ATP + H(+) = [ThiI sulfur-carrier protein]-L-cysteine + a 4-thiouridine in tRNA + 2 oxidized [2Fe-2S]-[ferredoxin] + AMP + diphosphate [RHEA:24176]
  [ThiS sulfur-carrier protein]-C-terminal Gly-Gly-AMP + S-sulfanyl-L-cysteinyl-[cysteine desulfurase] + AH2 = [ThiS sulfur-carrier protein]-C-terminal-Gly-aminoethanethioate + L-cysteinyl-[cysteine desulfurase] + A + AMP + 2 H(+) [RHEA:43340]
Member: phosphomethylpyrimidine synthase (EC 4.1.99.17). Genes: thiC (HNP84_002687, A0A840P395)
  5-amino-1-(5-phospho-beta-D-ribosyl)imidazole + S-adenosyl-L-methionine = 4-amino-2-methyl-5-(phosphooxymethyl)pyrimidine + CO + 5'-deoxyadenosine + formate + L-methionine + 3 H(+) [RHEA:24840]
Member: thiazole synthase (EC 2.8.1.10). Genes: thiG (HNP84_001344, A0A840P158)
  [ThiS sulfur-carrier protein]-C-terminal-Gly-aminoethanethioate + 2-iminoacetate + 1-deoxy-D-xylulose 5-phosphate = [ThiS sulfur-carrier protein]-C-terminal Gly-Gly + 2-[(2R,5Z)-2-carboxy-4-methylthiazol-5(2H)-ylidene]ethyl phosphate + 2 H2O + H(+) [RHEA:26297]
